Enterobactin biosynthesis in Brucella melitensis bv. 1 str. 16M

Class: Siderophore biosynthesis. Proteins placed by automatic annotation (unreviewed entries).

Member. Genes: BMEII0081 (Q8YDU4)
  apo-[aryl-carrier protein] + CoA = holo-[aryl-carrier protein] + adenosine 3',5'-bisphosphate + H(+) [RHEA:48404]
  apo-[peptidyl-carrier protein] + CoA = holo-[peptidyl-carrier protein] + adenosine 3',5'-bisphosphate + H(+) [RHEA:46228]
